A KEGG organism pathway
Organism: Stutzerimonas kunmingensis (Prokaryotes > Bacteria > other Gammaproteobacteria > Stutzerimonas)
Projected from a reference pathway through KEGG orthologs, so not all of it need apply to this organism.

Reactions
  Phenol => 4-Hydroxybenzoate. 4-Hydroxybenzoate <=> Phenol + CO2 (R01238, EC 4.1.1.61). Catalysed by flavin prenyltransferase: ubiX (LW136_02925).
  Crotonoyl-CoA => (S)-3-Hydroxybutanoyl-CoA. (S)-3-Hydroxybutanoyl-CoA <=> Crotonoyl-CoA + H2O (R03026, EC 4.2.1.17). Catalysed by enoyl-CoA hydratase: LW136_10805.
  Benzamide => Benzoate. Benzamide + H2O <=> Benzoate + Ammonia (R05590, EC 3.5.1.4). Catalysed by amidase: LW136_17670, LW136_17685.

Name of this pathway: Aminobenzoate degradation - Stutzerimonas kunmingensis
KEGG pathway pkg00627
Class: Metabolism > Xenobiotics biodegradation and metabolism
